Phenylacetate degradation in Burkholderia mayonis

Class: Aromatic compound metabolism. Proteins placed by automatic annotation (unreviewed entries).

Member: phenylacetate--CoA ligase (EC 6.2.1.30). Genes: WS70_02475 (A0A1B4FAU7)
  2-phenylacetate + ATP + CoA = phenylacetyl-CoA + AMP + diphosphate [RHEA:20956]
